A KEGG organism pathway
Organism: Thermococcus onnurineus (Prokaryotes > Archaea > Methanobacteriota > Thermococcus)
Genes are placed on KEGG's reference pathway by orthology. The organism may not use every step.

## Reactions
Pyruvate => (S)-2-Acetolactate. (S)-2-Acetolactate + CO2 <=> 2 Pyruvate (R00226, EC 2.2.1.6). Catalysed by acetolactate synthase I/III small subunit: TON_1325.
2-Oxobutanoate => (S)-2-Aceto-2-hydroxybutanoate. Pyruvate + 2-Oxobutanoate <=> (S)-2-Aceto-2-hydroxybutanoate + CO2 (R08648, EC 2.2.1.6). Catalysed by acetolactate synthase I/III small subunit: TON_1325.
3-Methyl-2-oxobutanoic acid <=> L-Valine. L-Valine + Pyruvate <=> 3-Methyl-2-oxobutanoic acid + L-Alanine (R01215, EC 2.6.1.66). Catalysed by alanine-synthesizing transaminase: TON_0231.

The pathway described above: Valine, leucine and isoleucine biosynthesis - Thermococcus onnurineus
KEGG pathway ton00290
Class: Metabolism > Amino acid metabolism
